Organism: Oryza sativa ssp. japonica
Source: MapMan bin assignment (PLAZA 5.0)

Component BRF1 (1):
LOC4338362

MapMan bin: RNA biosynthesis > RNA polymerase III-dependent transcription > TFIIIb transcription factor complex
Identifier: 15.4.3
Parent bin: RNA biosynthesis > RNA polymerase III-dependent transcription
Child terms with annotated genes: RNA biosynthesis > RNA polymerase III-dependent transcription > TFIIIb transcription factor complex > component BRF1 (1)
